A KEGG organism pathway
Organism: Cucumis melo (muskmelon) (Eukaryotes > Plants > Eudicots > Cucumber family)
Genes are placed on KEGG's reference pathway by orthology. The organism may not use every step.

Reaction sequence 1 (genes listed for only part of it)
Step 1: Tetrahydrofolate <=> 5,10-Methylenetetrahydrofolate. 5,10-Methylenetetrahydrofolate + Glycine + H2O <=> Tetrahydrofolate + L-Serine (R00945, EC 2.1.2.1). Catalysed by glycine hydroxymethyltransferase: 103487552, 103484914, 103493017, 103488144, 6F11 (103496952), 103496109.
Step 2: 5,10-Methylenetetrahydrofolate <=> 5,10-Methenyltetrahydrofolate. Reaction R01220. No gene is listed for this step.
Step 3: 5,10-Methenyltetrahydrofolate <=> 10-Formyltetrahydrofolate. Reaction R01655. No gene is listed for this step.
Step 4: 10-Formyltetrahydrofolate <=> Tetrahydrofolate. Tetrahydrofolate + Formate + ATP <=> ADP + Orthophosphate + 10-Formyltetrahydrofolate (R00943, EC 6.3.4.3). Catalysed by formate--tetrahydrofolate ligase: 103492486.

Further reactions
Tetrahydrofolate <=> 5,10-Methylenetetrahydrofolate. [Protein]-S8-aminomethyldihydrolipoyllysine + Tetrahydrofolate <=> Dihydrolipoylprotein + 5,10-Methylenetetrahydrofolate + Ammonia (R04125, EC 2.1.2.10). Catalysed by glycine cleavage system T protein (aminomethyltransferase): 103485188.
5,10-Methylenetetrahydrofolate <=> Dihydrofolate. dUMP + 5,10-Methylenetetrahydrofolate <=> Dihydrofolate + dTMP (R02101, EC 2.1.1.45). Catalysed by dihydrofolate reductase / thymidylate synthase: 103499691.
Dihydrofolate <=> Tetrahydrofolate. Tetrahydrofolate + NAD+ <=> Dihydrofolate + NADH + H+ (R00936, EC 1.5.1.3). Catalysed by dihydrofolate reductase / thymidylate synthase: 103499691.
Dihydrofolate <=> Tetrahydrofolate. Tetrahydrofolate + NADP+ <=> Dihydrofolate + NADPH + H+ (R00939, EC 1.5.1.3). Catalysed by dihydrofolate reductase / thymidylate synthase: 103499691.
5,10-Methylenetetrahydrofolate => 5-Methyltetrahydrofolate. 5-Methyltetrahydrofolate + NAD+ <=> 5,10-Methylenetetrahydrofolate + NADH + H+ (R07168, EC 1.5.1.54). Catalysed by methylenetetrahydrofolate reductase (NADH): 103496932.
5,10-Methenyltetrahydrofolate => Folinic acid. Folinic acid <=> 5,10-Methenyltetrahydrofolate + H2O (R02300, EC 2.1.2.10). Catalysed by glycine cleavage system T protein (aminomethyltransferase): 103485188.
Folinic acid => 5,10-Methenyltetrahydrofolate. ATP + Folinic acid + H+ <=> ADP + Orthophosphate + 5,10-Methenyltetrahydrofolate (R02301, EC 6.3.3.2). Catalysed by 5-formyltetrahydrofolate cyclo-ligase: 103493953, 103485607.
5,10-Methenyltetrahydrofolate => Tetrahydrofolate. 5'-Phosphoribosylglycinamide + 5,10-Methenyltetrahydrofolate + H2O <=> 5'-Phosphoribosyl-N-formylglycinamide + Tetrahydrofolate (R04326, EC 2.1.2.2). Catalysed by phosphoribosylglycinamide formyltransferase: 103500692.
10-Formyltetrahydrofolate => Tetrahydrofolate. 10-Formyltetrahydrofolate + H2O <=> Formate + Tetrahydrofolate (R00944, EC 3.5.1.10). Catalysed by formyltetrahydrofolate deformylase: 103490874.
10-Formyltetrahydrofolate => Tetrahydrofolate. L-Methionyl-tRNA + 10-Formyltetrahydrofolate <=> Tetrahydrofolate + N-Formylmethionyl-tRNA (R03940, EC 2.1.2.9). Catalysed by methionyl-tRNA formyltransferase: 103496854.
10-Formyltetrahydrofolate <=> Tetrahydrofolate. 10-Formyltetrahydrofolate + 5'-Phosphoribosylglycinamide <=> Tetrahydrofolate + 5'-Phosphoribosyl-N-formylglycinamide (R04325, EC 2.1.2.2). Catalysed by phosphoribosylglycinamide formyltransferase: 103500692.
10-Formyltetrahydrofolate <=> Tetrahydrofolate. 10-Formyltetrahydrofolate + 1-(5'-Phosphoribosyl)-5-amino-4-imidazolecarboxamide <=> Tetrahydrofolate + 1-(5'-Phosphoribosyl)-5-formamido-4-imidazolecarboxamide (R04560, EC 2.1.2.3). Catalysed by phosphoribosylaminoimidazolecarboxamide formyltransferase / IMP cyclohydrolase: 103484902.
Folate => Tetrahydrofolate. Tetrahydrofolate + 2 NAD+ <=> Folate + 2 NADH + 2 H+ (R00937, EC 1.5.1.3). Catalysed by dihydrofolate reductase / thymidylate synthase: 103499691.
Folate => Tetrahydrofolate. Tetrahydrofolate + 2 NADP+ <=> Folate + 2 NADPH + 2 H+ (R00940, EC 1.5.1.3). Catalysed by dihydrofolate reductase / thymidylate synthase: 103499691.
Folate <=> Dihydrofolate. Dihydrofolate + NAD+ <=> Folate + NADH + H+ (R02235, EC 1.5.1.3). Catalysed by dihydrofolate reductase / thymidylate synthase: 103499691.
Folate <=> Dihydrofolate. Dihydrofolate + NADP+ <=> Folate + NADPH + H+ (R02236, EC 1.5.1.3). Catalysed by dihydrofolate reductase / thymidylate synthase: 103499691.

The pathway described above: One carbon pool by folate - Cucumis melo (muskmelon)
KEGG pathway cmo00670
Class: Metabolism > Metabolism of cofactors and vitamins

Modules complete in this genome
Tetrahydrofolate biosynthesis, GTP => THF (M00126)
Betaine biosynthesis, choline => betaine (M00555)
Glycine cleavage system (M00621)
